Endocrine and other factor-regulated calcium reabsorption - Sorex araneus (European shrew)
KEGG pathway sara04961
Organism: Sorex araneus (European shrew) (Eukaryotes > Animals > Mammals > Eulipotyphla)
Derived from the reference map by orthology, which does not show that the pathway is active here.
Class: Organismal Systems > Excretory system

Interactions and regulation (reference wiring, genes placed by orthology)
  PTH activates PTH1R.
  PTH1R activates 101539470 [GNAS].
  101539470 [GNAS] activates ADCY6/ADCY9.
  ADCY6/ADCY9 activates 3',5'-Cyclic AMP.
  3',5'-Cyclic AMP activates PRKACB group (PRKACB, PRKACA, 101546696 [PKA], 101554719 [PKA]).
  PRKACB group activates TRPV5 by phosphorylation.
  Calcitriol binds VDR.
  VDR induces expression of TRPV5, CALB1 and SLC8A3/SLC8A1/SLC8A2.
  Estradiol-17beta binds ESR1.
  ESR1 induces expression of TRPV5, CALB1, ATP2B1 group (ATP2B1, ATP2B3, ATP2B4, ATP2B2) and SLC8A3/SLC8A1/SLC8A2.
  RAB11A binds TRPV5.
  TRPV5 binds RAB11A.
  KL activates ATP1A2 group (ATP1A2, ATP1A3, ATP1A1, ATP1B4, ATP1B3, ATP1B1, ATP1B2, FXYD2, 101539786 [ATP1A]).
  ATP1A2 group indirectly activates SLC8A3/SLC8A1/SLC8A2.
  KLK1/101548436 [KLK1_2]/105942741 [KLK1_2] activates BDKRB2.
  BDKRB2 activates GNAQ.
  GNAQ activates PLCB4 group (PLCB4, PLCB1, PLCB2, PLCB3).
  PLCB4 group activates Diacylglycerol.
  Diacylglycerol activates PRKCA/PRKCB/PRKCG.
  PRKCA/PRKCB/PRKCG activates TRPV5 by phosphorylation.
  KL activates TRPV5.
  Calcium cation binds CALB1.
  Calcium cation dissociates from CALB1.

Genes
  KLK1 (101548172): LOW QUALITY PROTEIN: blarina toxin-like [K01325; EC 3.4.21.35]
  101548436: LOW QUALITY PROTEIN: kallikrein-1-like [K01325; EC 3.4.21.35]
  105942741: blarina toxin-like [K01325; EC 3.4.21.35]
  DNM1 (101539353): dynamin-1 isoform X4 [K01528; EC 3.6.5.5]
  DNM3 (101545775): dynamin-3 [K01528; EC 3.6.5.5]
  FXYD2 (101545390): sodium/potassium-transporting ATPase subunit gamma [K01538]
  101539786: sodium/potassium-transporting ATPase subunit alpha-2-like isoform X1 [K01539; EC 7.2.2.13]
  ATP1A2 (101540228): sodium/potassium-transporting ATPase subunit alpha-2 isoform X1 [K01539; EC 7.2.2.13]
  ATP1A3 (101549509): sodium/potassium-transporting ATPase subunit alpha-3 isoform X1 [K01539; EC 7.2.2.13]
  ATP1A1 (101555668): sodium/potassium-transporting ATPase subunit alpha-1 isoform X2 [K01539; EC 7.2.2.13]
  ATP1B4 (101546537): protein ATP1B4 isoform X1 [K01540]
  ATP1B3 (101548900): sodium/potassium-transporting ATPase subunit beta-3 [K01540]
  ATP1B1 (101553621): sodium/potassium-transporting ATPase subunit beta-1 [K01540]
  ATP1B2 (101558491): sodium/potassium-transporting ATPase subunit beta-2 [K01540]
  PRKCA (101551961): protein kinase C alpha type [K02677; EC 2.7.11.13]
  BDKRB2 (101539723): B2 bradykinin receptor [K03916]
  PRKACB (101539926): cAMP-dependent protein kinase catalytic subunit beta isoform X1 [K04345; EC 2.7.11.11]
  101546696: protein kinase A [K04345; EC 2.7.11.11]
  101554719: protein kinase A [K04345; EC 2.7.11.11]
  PRKACA (101555578): cAMP-dependent protein kinase catalytic subunit alpha isoform X1 [K04345; EC 2.7.11.11]
  PTH1R (101551679): parathyroid hormone receptor 1 [K04585]
  101539470: guanine nucleotide-binding protein G(s) subunit alpha isoform X1 [K04632]
  GNAQ (101557809): guanine nucleotide-binding protein G(q) subunit alpha [K04634]
  CLTA (101553825): clathrin light chain A isoform X1 [K04644]
  CLTB (101541789): clathrin light chain B [K04645]
  CLTCL1 (101551212): clathrin heavy chain 2 isoform X1 [K04646]
  CLTC (101555803): clathrin heavy chain 1 isoform X1 [K04646]
  TRPV5 (101559310): transient receptor potential cation channel subfamily V member 5 [K04974]
  PTH (101555914): parathyroid hormone [K05261]
  SLC8A3 (101545763): sodium/calcium exchanger 3 isoform X4 [K05849]
  SLC8A1 (101549221): sodium/calcium exchanger 1 isoform X2 [K05849]
  SLC8A2 (101553153): sodium/calcium exchanger 2 isoform X1 [K05849]
  ATP2B1 (101542461): plasma membrane calcium-transporting ATPase 1 isoform X1 [K05850; EC 7.2.2.10]
  ATP2B3 (101543643): plasma membrane calcium-transporting ATPase 3 isoform X1 [K05850; EC 7.2.2.10]
  ATP2B4 (101548400): plasma membrane calcium-transporting ATPase 4 [K05850; EC 7.2.2.10]
  ATP2B2 (101551947): plasma membrane calcium-transporting ATPase 2 [K05850; EC 7.2.2.10]
  PLCB4 (101546811): 1-phosphatidylinositol 4,5-bisphosphate phosphodiesterase beta-4 isoform X1 [K05858; EC 3.1.4.11]
  PLCB1 (101547690): 1-phosphatidylinositol 4,5-bisphosphate phosphodiesterase beta-1 isoform X1 [K05858; EC 3.1.4.11]
  PLCB2 (101551223): 1-phosphatidylinositol 4,5-bisphosphate phosphodiesterase beta-2 [K05858; EC 3.1.4.11]
  PLCB3 (101559179): 1-phosphatidylinositol 4,5-bisphosphate phosphodiesterase beta-3 [K05858; EC 3.1.4.11]
  RAB11A (101550461): ras-related protein Rab-11A [K07904]
  ADCY6 (101549131): adenylate cyclase type 6 [K08046; EC 4.6.1.1]
  ADCY9 (101551730): adenylate cyclase type 9 [K08049; EC 4.6.1.1]
  VDR (101539341): vitamin D3 receptor [K08539]
  ESR1 (101543178): estrogen receptor [K08550]
  AP2A1 (101548080): AP-2 complex subunit alpha-1 isoform X1 [K11824]
  AP2A2 (101548732): AP-2 complex subunit alpha-2 [K11824]
  AP2B1 (101545746): AP-2 complex subunit beta [K11825]
  AP2M1 (101549344): AP-2 complex subunit mu isoform X1 [K11826]
  AP2S1 (101555109): AP-2 complex subunit sigma [K11827]
  KL (101540542): klotho [K14756; EC 3.2.1.31]
  CALB1 (101547646): calbindin [K14757]
  PRKCB (101547658): protein kinase C beta type isoform X2 [K19662; EC 2.7.11.13]
  PRKCG (101539279): protein kinase C gamma type isoform X1 [K19663; EC 2.7.11.13]
  DNM2 (101551688): dynamin-2 [K23484; EC 3.6.5.5]
